A KEGG organism pathway
Organism: Komagataeibacter europaeus (Prokaryotes > Bacteria > Alphaproteobacteria > Komagataeibacter)
Projected from a reference pathway through KEGG orthologs, so not all of it need apply to this organism.

Reaction sequence 1 (genes listed for only part of it)
Step 1: D-Glyceraldehyde 3-phosphate + Pyruvate <=> 1-Deoxy-D-xylulose 5-phosphate. Pyruvate + D-Glyceraldehyde 3-phosphate <=> 1-Deoxy-D-xylulose 5-phosphate + CO2 (R05636, EC 2.2.1.7). Catalysed by 1-deoxy-D-xylulose-5-phosphate synthase: S101446_01047, S101446_01970.
Step 2: 1-Deoxy-D-xylulose 5-phosphate => 2-C-Methyl-D-erythritol 4-phosphate. 2-C-Methyl-D-erythritol 4-phosphate + NADP+ <=> 1-Deoxy-D-xylulose 5-phosphate + NADPH + H+ (R05688, EC 1.1.1.267). Catalysed by 1-deoxy-D-xylulose-5-phosphate reductoisomerase: S101446_02914.
Step 3: 2-C-Methyl-D-erythritol 4-phosphate => 4-(Cytidine 5'-diphospho)-2-C-methyl-D-erythritol. 2-C-Methyl-D-erythritol 4-phosphate + CTP <=> 4-(Cytidine 5'-diphospho)-2-C-methyl-D-erythritol + Diphosphate (R05633, EC 2.7.7.60). Catalysed by 2-C-methyl-D-erythritol 4-phosphate cytidylyltransferase / 2-C-methyl-D-erythritol 2,4-cyclodiphosphate synthase: S101446_02818.
Step 4: 4-(Cytidine 5'-diphospho)-2-C-methyl-D-erythritol => 2-Phospho-4-(cytidine 5'-diphospho)-2-C-methyl-D-erythritol. 4-(Cytidine 5'-diphospho)-2-C-methyl-D-erythritol + ATP <=> 2-Phospho-4-(cytidine 5'-diphospho)-2-C-methyl-D-erythritol + ADP (R05634, EC 2.7.1.148). Catalysed by 4-diphosphocytidyl-2-C-methyl-D-erythritol kinase: ispE (S101446_01964).
Step 5: 2-Phospho-4-(cytidine 5'-diphospho)-2-C-methyl-D-erythritol => 2-C-Methyl-D-erythritol 2,4-cyclodiphosphate. 2-Phospho-4-(cytidine 5'-diphospho)-2-C-methyl-D-erythritol <=> 2-C-Methyl-D-erythritol 2,4-cyclodiphosphate + CMP (R05637, EC 4.6.1.12). Catalysed by 2-C-methyl-D-erythritol 4-phosphate cytidylyltransferase / 2-C-methyl-D-erythritol 2,4-cyclodiphosphate synthase: S101446_02818.
Step 6: 2-C-Methyl-D-erythritol 2,4-cyclodiphosphate => 1-Hydroxy-2-methyl-2-butenyl 4-diphosphate. 2-C-Methyl-D-erythritol 2,4-cyclodiphosphate + 2 Reduced ferredoxin <=> 1-Hydroxy-2-methyl-2-butenyl 4-diphosphate + H2O + 2 Oxidized ferredoxin (R08689, EC 1.17.7.1). Catalysed by (E)-4-hydroxy-3-methylbut-2-enyl-diphosphate synthase: gcpE (S101446_00959). Alternatively: 1-Hydroxy-2-methyl-2-butenyl 4-diphosphate + H2O + Oxidized flavodoxin <=> 2-C-Methyl-D-erythritol 2,4-cyclodiphosphate + Reduced flavodoxin (R10859, EC 1.17.7.3). Catalysed by (E)-4-hydroxy-3-methylbut-2-enyl-diphosphate synthase: gcpE.
Step 7: 1-Hydroxy-2-methyl-2-butenyl 4-diphosphate => Isopentenyl diphosphate. 1-Hydroxy-2-methyl-2-butenyl 4-diphosphate + 2 Reduced ferredoxin + 2 H+ <=> Isopentenyl diphosphate + 2 Oxidized ferredoxin + H2O (R05884, EC 1.17.7.4). Catalysed by 4-hydroxy-3-methylbut-2-en-1-yl diphosphate reductase: ispH (S101446_01391).
Step 8: Isopentenyl diphosphate <=> Dimethylallyl diphosphate. Reaction R01123. No gene is listed for this step.

Reaction sequence 2 (genes listed for only part of it)
Step 1: Dimethylallyl diphosphate + Isopentenyl diphosphate => Geranyl diphosphate. Dimethylallyl diphosphate + Isopentenyl diphosphate <=> Diphosphate + Geranyl diphosphate (R01658, EC 2.5.1.1). Catalysed by farnesyl diphosphate synthase: ispA (S101446_01046).
Step 2: Geranyl diphosphate + Isopentenyl diphosphate => trans,trans-Farnesyl diphosphate. Geranyl diphosphate + Isopentenyl diphosphate <=> Diphosphate + trans,trans-Farnesyl diphosphate (R02003, EC 2.5.1.10). Catalysed by farnesyl diphosphate synthase: ispA.
Step 3: trans,trans-Farnesyl diphosphate + Isopentenyl diphosphate => Geranylgeranyl diphosphate. Reaction R02061. No gene is listed for this step.

Further reactions
  trans-Anhydromevalonate 5-phosphate => Isopentenyl phosphate. trans-Anhydromevalonate 5-phosphate <=> Isopentenyl phosphate + CO2 (R12895, EC 4.1.1.126). Catalysed by flavin prenyltransferase: ubiX (S101446_00768).
  1-Hydroxy-2-methyl-2-butenyl 4-diphosphate => Dimethylallyl diphosphate. Dimethylallyl diphosphate + 2 Oxidized ferredoxin + H2O <=> 1-Hydroxy-2-methyl-2-butenyl 4-diphosphate + 2 Reduced ferredoxin + 2 H+ (R08210, EC 1.17.7.4). Catalysed by 4-hydroxy-3-methylbut-2-en-1-yl diphosphate reductase: ispH.
  trans,trans-Farnesyl diphosphate => di-trans,poly-cis-Undecaprenyl diphosphate. trans,trans-Farnesyl diphosphate + 8 Isopentenyl diphosphate <=> di-trans,poly-cis-Undecaprenyl diphosphate + 8 Diphosphate (R06447, EC 2.5.1.31). Catalysed by undecaprenyl diphosphate synthase: uppS (S101446_02912).
  trans,trans-Farnesyl diphosphate => all-trans-Octaprenyl diphosphate. trans,trans-Farnesyl diphosphate + 5 Isopentenyl diphosphate <=> all-trans-Octaprenyl diphosphate + 5 Diphosphate (R09248, EC 2.5.1.90). Catalysed by octaprenyl-diphosphate synthase: ispB (S101446_01078).

Compounds on the reference map, across all species
Pyruvate; Acetyl-CoA; D-Glyceraldehyde 3-phosphate; Isopentenyl diphosphate; Dimethylallyl diphosphate; Acetoacetyl-CoA; Geranyl diphosphate; Geranylgeranyl diphosphate; (S)-3-Hydroxy-3-methylglutaryl-CoA; (R)-Mevalonate; trans,trans-Farnesyl diphosphate; (R)-5-Phosphomevalonate; (2E,6E)-Farnesol; (R)-5-Diphosphomevalonate; all-trans-Hexaprenyl diphosphate; cis-1,4-Polyisoprene; 2-trans,6-trans-Farnesal; all-trans-Nonaprenyl diphosphate; all-trans-Octaprenyl diphosphate; all-trans-Heptaprenyl diphosphate; Protein C-terminal S-farnesyl-L-cysteine; di-trans,poly-cis-Undecaprenyl diphosphate; Protein C-terminal S-farnesyl-L-cysteine methyl ester; Phytyl diphosphate; ditrans,polycis-Polyprenyl diphosphate; Polyprenol; 2-C-Methyl-D-erythritol 4-phosphate; 4-(Cytidine 5'-diphospho)-2-C-methyl-D-erythritol; 2-Phospho-4-(cytidine 5'-diphospho)-2-C-methyl-D-erythritol; 1-Deoxy-D-xylulose 5-phosphate; 2-C-Methyl-D-erythritol 2,4-cyclodiphosphate; 1-Hydroxy-2-methyl-2-butenyl 4-diphosphate; Isoprene; 2-cis,6-trans-Farnesyl diphosphate; all-trans-Decaprenyl diphosphate; trans,octacis-Decaprenyl diphosphate; Farnesylcysteine; 2-cis,6-cis-Farnesyl diphosphate; tritrans,heptacis-Undecaprenyl diphosphate; trans,polycis-Polyprenyl diphosphate; S-Farnesyl protein; trans,trans-Farnesyl phosphate; Isopentenyl phosphate; (R)-Mevalonate 3-phosphate; (R)-Mevalonate 3,5-bisphosphate; trans-Anhydromevalonate 5-phosphate

Name of this pathway: Terpenoid backbone biosynthesis - Komagataeibacter europaeus
KEGG pathway keu00900
Class: Metabolism > Metabolism of terpenoids and polyketides

Terpenoids, also known as isoprenoids, are a large class of natural products consisting of isoprene (C5) units. There are two biosynthetic pathways, the mevalonate pathway and the non-mevalonate pathway or the MEP/DOXP pathway, for the terpenoid building blocks: isopentenyl diphosphate (IPP) and dimethylallyl diphosphate (DMAPP). The action of prenyltransferases then generates higher-order building blocks: geranyl diphosphate (GPP), farsenyl diphosphate (FPP), and geranylgeranyl diphosphate (GGPP), which are the precursors of monoterpenoids (C10), sesquiterpenoids (C15), and diterpenoids (C20), respectively. Condensation of these building blocks gives rise to the precursors of sterols (C30) and carotenoids (C40). The MEP/DOXP pathway is absent in higher animals and fungi, but in green plants the MEP/DOXP and mevalonate pathways co-exist in separate cellular compartments. The MEP/DOXP pathway, operating in the plastids, is responsible for the formation of essential oil monoterpenes and linalyl acetate, some sesquiterpenes, diterpenes, and carotenoids and phytol. The mevalonate pathway, operating in the cytosol, gives rise to triterpenes, sterols, and most sesquiterpenes.

Related pathways
  Glycolysis / Gluconeogenesis; Ubiquinone and other terpenoid-quinone biosynthesis; Cysteine and methionine metabolism; Carotenoid biosynthesis; Sesquiterpenoid and triterpenoid biosynthesis
